# 24 > 2 > 13 > 24

Organism: Solanum tuberosum
Source: MapMan bin assignment (Mercator4 v7, UniTato)

Genes assigned to this bin (2):
- Soltu.DM.09G000900
- Soltu.DM.09G011700

Identifier: 24.2.13.24
Parent bin: Solute transport > carrier-mediated transport > MTCC-type transporter activities
